Lipid particle organization

Organism: Canis familiaris
Source: Reactome R-CFA-8964572; GO: lipid droplet organization (GO:0034389)

Inferred computationally, by protein orthology, from the curated human pathway; names of forms and residue numbers follow that pathway's proteins.

References, PMID: 26322308, 31746121

Parent pathway: Metabolism of lipids

Steps (the source gives no order):

Step 1. FITM1 binds TAGs
Equation: FITM1 [endoplasmic reticulum membrane] + TAG [cytosol] -> FITM1:TAGs [endoplasmic reticulum membrane]
Enzyme or catalyst: FITM1 [endoplasmic reticulum membrane], endoplasmic reticulum-lipid droplet tether activity
Where:
  TAG = triglyceride
  FITM1:TAGs = complex of FITM1, TAG
References, PMID: 22106267, 18160536, 24519944

Step 2. FITM2 binds TAGs
Equation: FITM2 [endoplasmic reticulum membrane] + TAG [cytosol] -> FITM2:TAGs [endoplasmic reticulum membrane]
Enzyme or catalyst: FITM2 [endoplasmic reticulum membrane], endoplasmic reticulum-lipid droplet tether activity
Where:
  FITM2:TAGs = complex of TAG, FITM2
References, PMID: 22106267, 18160536, 24519944

Step 3. HILPDA binds lipid droplets
Equation: lipid droplet [lipid droplet] + HILPDA [cytosol] -> HILPDA:lipid droplet [lipid droplet]
Enzyme or catalyst: HILPDA [cytosol], lipid transfer activity
Where:
  lipid droplet = complex of 100 TAG, 100 CHEST, 100 PL
  CHEST = cholesteryl ester
  PL = phospholipid
  HILPDA:lipid droplet = complex of lipid droplet, HILPDA
References, PMID: 26515554, 20624928

Step 4. CIDEA:CIDEC binds lipid droplets
Equation: lipid droplet [lipid droplet] + CIDEA:CIDEC [cytosol] -> CIDEA:CIDEC:lipid droplet [lipid droplet]
Enzyme or catalyst: CIDEA:CIDEC [cytosol], lipid transfer activity
Where:
  CIDEA:CIDEC = complex of CIDEA, CIDEC
  CIDEA:CIDEC:lipid droplet = complex of lipid droplet, CIDEA:CIDEC
References, PMID: 19843876, 26322308

Participating genes (5): CIDEA, CIDEC, FITM1, FITM2, HILPDA